Phylloquinone biosynthesis

Organism: Ipomoea triloba
Source: Plant Reactome R-ITR-1119498; GO: phylloquinone biosynthetic process (GO:0042372)

Inferred computationally, by protein orthology, from the curated rice pathway; names of forms and residue numbers follow that pathway's proteins.

Parent pathway: Cofactor biosyntheses

Steps (the source gives no order):

Reaction 1: isochorismate synthase, plastid
Inputs: CRSM
Outputs: isochorismate
Takes place in: plastid stroma
Enzyme or catalyst: Homologues of isochorismate synthase 1 (LOC_OS09G19734.1), isochorismate synthase activity (EC 5.4.4.2)
Where:
  CRSM = chorismic acid
  isochorismate = isochorismic acid
  Homologues of isochorismate synthase 1 (LOC_OS09G19734.1) = any of LOC115998471, LOC116019699, LOC115997643, LOC116025270, LOC116027956

Reaction 2: 4-(2'-carboxyphenyl)-4-oxobutyryl-CoA->coenzyme A+1,4-dihydroxy-2-naphthoate
Inputs: 4-(2'-carboxyphenyl)-4-oxobutyryl-CoA [cytoplasm]
Outputs: CoA-SH [plastid stroma] + 1,4-dihydroxy-2-naphthoate [plastid stroma]
Enzyme or catalyst: LOC116024676 [plastid stroma]
Where:
  CoA-SH = coenzyme A(4-)
  1,4-dihydroxy-2-naphthoate = 1,4-dihydroxy-2-naphthoic acid

Genes (6): LOC115997643, LOC115998471, LOC116019699, LOC116024676, LOC116025270, LOC116027956